Organism: Ruficoccus amylovorans. Proteins placed by automatic annotation (unreviewed entries).

Sub-pathway: L-leucine from 3-methyl-2-oxobutanoate
Step 1 of 4: 2-isopropylmalate synthase (EC 2.3.3.13). Genes: leuA (H5P28_04685, A0A842HAV4)
  3-methyl-2-oxobutanoate + acetyl-CoA + H2O = (2S)-2-isopropylmalate + CoA + H(+) [RHEA:21524]
Step 2 of 4: 3-isopropylmalate dehydratase (EC 4.2.1.33). Genes: leuD (H5P28_18170, A0A842HIK8), leuC (H5P28_18175, A0A842HJ87)
  (2R,3S)-3-isopropylmalate = (2S)-2-isopropylmalate [RHEA:32287]
Step 3 of 4: 3-isopropylmalate dehydrogenase (EC 1.1.1.85). Genes: leuB (H5P28_19090, A0A842HJ23)
  (2R,3S)-3-isopropylmalate + NAD(+) = 4-methyl-2-oxopentanoate + CO2 + NADH [RHEA:32271]
Step 4 of 4: branched-chain-amino-acid transaminase (EC 2.6.1.42). Genes: ilvE (H5P28_19025, A0A842HLG8)
  L-isoleucine + 2-oxoglutarate = (S)-3-methyl-2-oxopentanoate + L-glutamate [RHEA:24801]
  L-valine + 2-oxoglutarate = 3-methyl-2-oxobutanoate + L-glutamate [RHEA:24813]
  L-leucine + 2-oxoglutarate = 4-methyl-2-oxopentanoate + L-glutamate [RHEA:18321]

Pathway: L-leucine biosynthesis (amino-acid biosynthesis) in Ruficoccus amylovorans.
